Organism: Pelusios castaneus. Proteins placed by automatic annotation (unreviewed entries).

Sub-pathway: protoheme from protoporphyrin-IX
Step 1 of 1: protoporphyrin ferrochelatase (EC 4.98.1.1). Genes: ENSPCEG00000016049.1 (A0A8C8SH18)
  heme b + 2 H(+) = protoporphyrin IX + Fe(2+) [RHEA:22584]

Pathway: protoheme biosynthesis (porphyrin-containing compound metabolism) in Pelusios castaneus.
